Fatty acid oxidation in Hafnia alvei ERR2221402
Subsystem of AGORA2 Hafnia alvei ERR2221402, a genome-scale metabolic model of Hafnia alvei ERR2221402, version 2.01. It holds 10 reactions and 8 genes.
Reactions are grouped by the subsystem they have in other AGORA2 strains.

reaction | equation | compartment | EC | gene rule | PMID
ACACT2r: acetyl-CoA C-acyltransferase (butanoyl-CoA) (r) | Acetyl-CoA + Butanoyl-CoA <-> 3-Oxohexanoyl-CoA + CoA | cytoplasm | 2.3.1.16 | ERR2221402.contigs.RAST.CDS.3450 or ERR2221402.contigs.RAST.CDS.447 or ERR2221402.contigs.RAST.CDS.2887 or ERR2221402.contigs.RAST.CDS.392 or ERR2221402.contigs.RAST.CDS.392 or ERR2221402.contigs.RAST.CDS.2887 or ERR2221402.contigs.RAST.CDS.447 or ERR2221402.contigs.RAST.CDS.3450 | -
ACACT3r: acetyl-CoA C-acyltransferase (hexanoyl-CoA) (r) | Acetyl-CoA + Hexanoyl-CoA (n-C6:0CoA) <-> 3-Oxooctanoyl-CoA + CoA | cytoplasm | 2.3.1.16 | ERR2221402.contigs.RAST.CDS.3450 or ERR2221402.contigs.RAST.CDS.447 or ERR2221402.contigs.RAST.CDS.2887 or ERR2221402.contigs.RAST.CDS.392 | -
ACACT4r: acetyl-CoA C-acyltransferase (octanoyl-CoA) (r) | Acetyl-CoA + Octanoyl-CoA (n-C8:0CoA) <-> 3-Oxodecanoyl-CoA + CoA | cytoplasm | 2.3.1.16 | ERR2221402.contigs.RAST.CDS.3450 or ERR2221402.contigs.RAST.CDS.447 or ERR2221402.contigs.RAST.CDS.392 or ERR2221402.contigs.RAST.CDS.2887 | -
ACACT5r: acetyl-CoA C-acyltransferase (decanoyl-CoA) (r) | Acetyl-CoA + Decanoyl-CoA (n-C10:0CoA) <-> 3-Oxododecanoyl-CoA + CoA | cytoplasm | 2.3.1.16 | ERR2221402.contigs.RAST.CDS.392 or ERR2221402.contigs.RAST.CDS.2887 or ERR2221402.contigs.RAST.CDS.3450 or ERR2221402.contigs.RAST.CDS.447 | -
ACACT6r: acetyl-CoA C-acyltransferase (dodecanoyl-CoA) (r) | Acetyl-CoA + Dodecanoyl-CoA (n-C12:0CoA) <-> 3-Oxotetradecanoyl-CoA + CoA | cytoplasm | 2.3.1.16 | ERR2221402.contigs.RAST.CDS.3450 or ERR2221402.contigs.RAST.CDS.447 or ERR2221402.contigs.RAST.CDS.392 or ERR2221402.contigs.RAST.CDS.2887 | -
ACACT7r: acetyl-CoA C-acyltransferase (tetradecanoyl-CoA) (r) | Acetyl-CoA + Tetradecanoyl-CoA (n-C14:0CoA) <-> 3-oxopalmitoyl-CoA(4-) + CoA | cytoplasm | 2.3.1.16 | ERR2221402.contigs.RAST.CDS.447 or ERR2221402.contigs.RAST.CDS.3450 or ERR2221402.contigs.RAST.CDS.2887 or ERR2221402.contigs.RAST.CDS.392 | -
ACOATA: Acetyl Coenzyme A Acp Transacylase | acyl carrier protein + Acetyl-CoA <-> Acetyl-ACP + CoA | cytoplasm | 2.3.1.38 | ERR2221402.contigs.RAST.CDS.2420 and ERR2221402.contigs.RAST.CDS.2424 | -
BBTCOAOX: Butyrobetainyl-CoA conversion to crotonobetainyl-CoA | gamma-butyrobetainyl-CoA + NAD+ <-> crotonobetainyl-CoA + H+ + NADH | cytoplasm | - | - | -
CRNCBCT: crotonobetainyl-CoA: carnitine CoA transferase | L-Carnitine + crotonobetainyl-CoA <-> L-Carnitinyl-CoA + crotonobetaine | cytoplasm | 2.8.3.21 | ERR2221402.contigs.RAST.CDS.2820 | -
MCOATA: Malonyl Coenzyme A-Acp Transacylase | acyl carrier protein + Malonyl-CoA <-> CoA + Malonyl-[acyl-carrier protein] | cytoplasm | 2.3.1.85 | ERR2221402.contigs.RAST.CDS.2423 | -